Organism: Humulus lupulus

Inferred computationally, by protein orthology, from the curated rice pathway; names of forms and residue numbers follow that pathway's proteins.

Steps (the source gives no order):

1. Conversion of L-Cys to sulfide
Reaction: H2O + L-Cys -> NH3 + S(2-) + PYR
Location: peroxisomal matrix
Catalysed by: Homologues of L-cysteine desulfhydrase 2, L-cysteine desulfhydrase activity (EC 4.4.1.1)
Where:
  L-Cys = L-cysteine zwitterion
  S(2-) = sulfide(2-)
  PYR = pyruvate
  Homologues of L-cysteine desulfhydrase 2 = any of HUMLU_hap_003179F_004.g1.t1, HUMLU_hap_000595F_004.g1.t1, HUMLU_hap_002041F_006.g2.t1, HUMLU_hap_003179F_001.g2.t1

2. Conversion of L-Cys to sulfide
Reaction: H2O + L-Cys -> NH3 + PYR + S(2-)
Location: cytosol
Catalysed by: Homologues of L-cysteine desulfhydrase 1, L-cysteine desulfhydrase activity (EC 4.4.1.1)
Where:
  Homologues of L-cysteine desulfhydrase 1 = any of HUMLU_hap_003179F_004.g1.t1, HUMLU_hap_000595F_004.g1.t1, HUMLU_hap_002041F_006.g2.t1, HUMLU_hap_003179F_001.g2.t1

3. Conversion of 3-mercaptopyruvate to pyruvate
Reaction: 3MPYR + HCN -> HSCN + PYR
Location: mitochondrial matrix
Catalysed by: HUMLU_hap_003248F.g6.t2 [cytosol], 3-mercaptopyruvate sulfurtransferase activity (EC 2.8.1.2)
Where:
  3MPYR = 3-mercaptopyruvate
  HCN = hydrogen cyanide
  HSCN = thiocyanate

Members (5): HUMLU_hap_000595F_004.g1.t1, HUMLU_hap_002041F_006.g2.t1, HUMLU_hap_003179F_001.g2.t1, HUMLU_hap_003179F_004.g1.t1, HUMLU_hap_003248F.g6.t2

Pathway: Cysteine degradation
Plant Reactome R-HLH-1119612; GO: L-cysteine catabolic process (GO:0019448)

Parent pathway: Amino acid catabolism